KBase model GCF_000340795.1: Histidine metabolism
Organism: Candidatus Kinetoplastidibacterium desouzai TCC079E
10 reactions and 11 genes.
The model file names no subsystems; reactions are grouped by the subsystem or pathway that their identifiers have in BiGG, VMH, KEGG or MetaCyc, so a group may be only a fragment of its pathway.

reaction | equation | compartment | EC | gene rule | PMID
rxn02320_c0: 5-Amino-2-oxopentanoate:2-oxoglutarate aminotransferase | 2-Oxoglutarate + L-histidinol-phosphate ⇌ L-Glutamate + imidazole acetol-phosphate | cytosol | 2.6.1.9 | CDSE_RS02265 and CDSE_RS00120 | -
rxn00789_c0: 1-(5-phospho-D-ribosyl)-ATP:diphosphate phospho-alpha-D-ribosyl-transferase | ATP + PRPP → PPi + H+ + Phosphoribosyl-ATP | cytosol | 2.4.2.17 | CDSE_RS00130 or CDSE_RS02040 | -
rxn02834_c0: Phosphoribosyl-ATP pyrophosphohydrolase | H2O + Phosphoribosyl-ATP → PPi + 2 H+ + Phosphoribosyl-AMP | cytosol | 3.6.1.31 | CDSE_RS00090 and CDSE_RS00095 | -
rxn02835_c0: 1-(5-phospho-D-ribosyl)-AMP 1,6-hydrolase | H2O + Phosphoribosyl-AMP ⇌ phosphoribosylformiminoaicar-phosphate | cytosol | 3.5.4.19 | CDSE_RS00090 and CDSE_RS00095 | -
rxn03175_c0: N-(5'-Phospho-D-ribosylformimino)-5-amino-1- (5''-phospho-D-ribosyl)-4-imidazolecarboxamide ketol-isomerase | H+ + phosphoribosylformiminoaicar-phosphate ⇌ phosphoribulosylformimino-AICAR-phosphate | cytosol | 5.3.1.16 | CDSE_RS00105 | -
rxn03135_c0: Imidazole-glycerol-3-phosphate synthase | L-Glutamine + phosphoribulosylformimino-AICAR-phosphate → L-Glutamate + 2 H+ + D-erythro-imidazol-glycerol-phosphate + AICAR | cytosol | 2.4.2.-, 4.1.3.-, 4.3.2.10 | CDSE_RS00100 and CDSE_RS00110 | -
rxn02473_c0: D-erythro-1-(Imidazol-4-yl)glycerol 3-phosphate hydro-lyase | D-erythro-imidazol-glycerol-phosphate → H2O + imidazole acetol-phosphate | cytosol | 4.2.1.19 | CDSE_RS00115 | -
rxn02160_c0: L-Histidinol-phosphate phosphohydrolase | H2O + L-histidinol-phosphate → Phosphate + L-Histidinol | cytosol | 3.1.3.15 | - | -
rxn02159_c0: L-Histidinol:NAD+ oxidoreductase | NAD + L-Histidinol ⇌ NADH + H+ + L-Histidinal | cytosol | 1.1.1.23 | CDSE_RS00125 | -
rxn00863_c0: L-Histidinal:NAD+ oxidoreductase | H2O + NAD + L-Histidinal → NADH + 2 H+ + L-Histidine | cytosol | 1.1.1.23 | CDSE_RS00125 | -